AMP biosynthesis via salvage pathway in Eggerthella guodeyinii

Class: Purine metabolism. Proteins placed by automatic annotation (unreviewed entries).

Sub-pathway: AMP from ADP
Step 1 of 1: adenylate kinase (EC 2.7.4.3). Genes: adk (GJG86_10740, A0A6N7RNW4)
  AMP + ATP = 2 ADP [RHEA:12973]
